Thiamine diphosphate biosynthesis in Crocosphaera watsonii WH 8501

Class: Cofactor biosynthesis. Proteins placed by automatic annotation (unreviewed entries).

Sub-pathway: thiamine phosphate from 4-amino-2-methyl-5-diphosphomethylpyrimidine and 4-methyl-5-(2-phosphoethyl)-thiazole
Step 1 of 1: thiamine phosphate synthase (EC 2.5.1.3). Genes: thiE (CwatDRAFT_3783, Q4C3Q4)
  2-(2-carboxy-4-methylthiazol-5-yl)ethyl phosphate + 4-amino-2-methyl-5-(diphosphooxymethyl)pyrimidine + 2 H(+) = thiamine phosphate + CO2 + diphosphate [RHEA:47848]
  4-methyl-5-(2-phosphooxyethyl)-thiazole + 4-amino-2-methyl-5-(diphosphooxymethyl)pyrimidine + H(+) = thiamine phosphate + diphosphate [RHEA:22328]
  2-[(2R,5Z)-2-carboxy-4-methylthiazol-5(2H)-ylidene]ethyl phosphate + 4-amino-2-methyl-5-(diphosphooxymethyl)pyrimidine + 2 H(+) = thiamine phosphate + CO2 + diphosphate [RHEA:47844]

Sub-pathway: thiamine diphosphate from thiamine phosphate
Step 1 of 1: thiamine-phosphate kinase (EC 2.7.4.16). Genes: thiL (CwatDRAFT_1112, Q4BX09)
  thiamine phosphate + ATP = thiamine diphosphate + ADP [RHEA:15913]

Not placed at a step:
Member: phosphomethylpyrimidine synthase (EC 4.1.99.17). Genes: thiC (CwatDRAFT_5939, Q4C8Y9)
  5-amino-1-(5-phospho-beta-D-ribosyl)imidazole + S-adenosyl-L-methionine = 4-amino-2-methyl-5-(phosphooxymethyl)pyrimidine + CO + 5'-deoxyadenosine + formate + L-methionine + 3 H(+) [RHEA:24840]
Member: thiazole synthase (EC 2.8.1.10); glycine oxidase (EC 1.4.3.19). Genes: thiG (CwatDRAFT_6674, Q4CAQ9)
  [ThiS sulfur-carrier protein]-C-terminal-Gly-aminoethanethioate + 2-iminoacetate + 1-deoxy-D-xylulose 5-phosphate = [ThiS sulfur-carrier protein]-C-terminal Gly-Gly + 2-[(2R,5Z)-2-carboxy-4-methylthiazol-5(2H)-ylidene]ethyl phosphate + 2 H2O + H(+) [RHEA:26297]
  glycine + O2 + H2O = glyoxylate + H2O2 + NH4(+) [RHEA:11532]
